Organism: Eragrostis curvula

Inferred computationally, by protein orthology, from the curated rice pathway; names of forms and residue numbers follow that pathway's proteins.

Steps (the source gives no order; links and order are inferred where one step's product is used by another):

Step 1: Physical interaction of GPA3 with VPS9A
Homologues of GPA3 [trans-Golgi network membrane] + EJB05_07262 [cytosol] => GPA3-VPS9a complex [trans-Golgi network membrane]
Where:
  Homologues of GPA3 = any of EJB05_03399, EJB05_03381
  GPA3-VPS9a complex = complex of Homologues of GPA3, EJB05_07262
Followed by: step 2, step 3

Step 2: Conversion of Rab5a:GDP into Rab5a:GTP
Rab5a:GDP [Golgi-associated vesicle] + GTP [cytosol] => Rab5a:GTP [Golgi-associated vesicle] + GDP [cytosol]
Activated by: GPA3-VPS9a complex [trans-Golgi network membrane]
Where:
  Rab5a:GDP = complex of EJB05_00108, GDP
  Rab5a:GTP = complex of EJB05_00108, GTP
Followed by: step 3

Step 3: Physical interaction of GPA3 with Rab5a via VPS9a
GPA3-VPS9a complex [trans-Golgi network membrane] + Rab5a:GTP [Golgi-associated vesicle] => GPA3-VPS9a-Rab5a:GTP [Golgi-associated vesicle]
Where:
  GPA3-VPS9a-Rab5a:GTP = complex of GPA3-VPS9a complex, Rab5a:GTP

Step 4: Synthesis of highly branched alpha-glucan
a 1,4-alpha-D-glucan => a 1,4-alpha-D-glucan
Takes place in: plastid stroma
Enzyme or catalyst: BE, 1,4-alpha-glucan branching enzyme activity (EC 2.4.1.18)
Where:
  a 1,4-alpha-D-glucan = (1->4)-alpha-D-glucan
  BE = any of EJB05_40896, EJB05_21483
Followed by: step 7, step 5

Step 5: Synthesis of amylose
ADP-alpha-D-glucose + a 1,4-alpha-D-glucan => ADP + amylose
Takes place in: plastid stroma
Enzyme or catalyst: EJB05_46461, alpha-1,4-glucan glucosyltransferase (NDP-glucose donor) activity (EC 2.4.1.242)
Where:
  ADP-alpha-D-glucose = ADP alpha-D-glucoside
Followed by: step 6

Step 6: Conversion of amylose to amylopectin
amylose => amylopectin
Takes place in: plastid stroma

Step 7: Synthesis of amylopectin
a 1,4-alpha-D-glucan => amylopectin
Takes place in: plastid stroma
Enzyme or catalyst: EJB05_48292, isoamylase activity (EC 3.2.1.68)

Members (sub-pathways included) (42): EJB05_00108, EJB05_03381, EJB05_03399, EJB05_04673, EJB05_04692, EJB05_04900, EJB05_07262, EJB05_09583, EJB05_12205, EJB05_12206, EJB05_12207, EJB05_12876, EJB05_13309, EJB05_14965, EJB05_20018, EJB05_21483, EJB05_22245, EJB05_22946, EJB05_24744, EJB05_31082, EJB05_31153, EJB05_35415, EJB05_36695, EJB05_38250, EJB05_38356, EJB05_40896, EJB05_42496, EJB05_44185, EJB05_44198, EJB05_44233, EJB05_44235, EJB05_45544, EJB05_45546, EJB05_46084, EJB05_46094, EJB05_46461, EJB05_48292, EJB05_49719, EJB05_49905, EJB05_51984, EJB05_51993, EJB05_53431

Name of the pathway: Regulatory network of nutrient accumulation
Plant Reactome R-ECU-9626305

Parent pathway: Seed development
Contains the pathways:
- Starch biosynthesis